Psychrobacter_glaciei_S33_bc28_testmultiplegenomes (TheMEMOLab/SalmonMicrobialGenomeAtlas_SMGA): Purine metabolism
Organism: Psychrobacter glaciei
58 reactions and 43 genes.
The model file names no subsystems; reactions are grouped by the subsystem or pathway that their identifiers have in BiGG, VMH, KEGG or MetaCyc, so a group may be only a fragment of its pathway.

1. ATP diphosphohydrolase diphosphate forming (R_rxn00063), EC 3.6.1.8
   ATP + H2O → 2 H+ + Diphosphate + AMP  (cytosol)
   Genes: Psychrobacter_glaciei_S33_bc28__testmultiplegenomes.RAST.CDS.1902

2. ATP diphosphate lyase cyclizing 3 5 cyclic AMP forming (R_rxn00065), EC 4.6.1.1
   ATP → H+ + Diphosphate + CAMP  (cytosol)
   Genes: Psychrobacter_glaciei_S33_bc28__testmultiplegenomes.RAST.CDS.1047

3. adenosine 3 5 phosphate 5 nucleotidohydrolase (R_rxn00140), EC 3.1.4.17, 3.1.4.53
   H2O + CAMP ⇌ H+ + AMP  (cytosol)
   Genes: Psychrobacter_glaciei_S33_bc28__testmultiplegenomes.RAST.CDS.1584

4. P1 P4 bis5 adenosyl tetraphosphate nucleotidebisphosphohydrolase (R_rxn00095), EC 3.6.1.41
   H2O + P1,P4-Bis(5'-adenosyl) tetraphosphate → 2 ADP  (cytosol)
   Genes: Psychrobacter_glaciei_S33_bc28__testmultiplegenomes.RAST.CDS.485

5. ATP AMP phosphotransferase (R_rxn00097), EC 2.7.4.3
   ATP + H+ + AMP ⇌ 2 ADP  (cytosol)
   Genes: Psychrobacter_glaciei_S33_bc28__testmultiplegenomes.RAST.CDS.2655

6. Urea amidohydrolase (R_rxn00101), EC 3.5.1.5
   H2O + 2 H+ + Urea → CO2 + 2 Ammonium  (cytosol)
   Genes: (Psychrobacter_glaciei_S33_bc28__testmultiplegenomes.RAST.CDS.255 and Psychrobacter_glaciei_S33_bc28__testmultiplegenomes.RAST.CDS.260 and Psychrobacter_glaciei_S33_bc28__testmultiplegenomes.RAST.CDS.256 and Psychrobacter_glaciei_S33_bc28__testmultiplegenomes.RAST.CDS.257) or (Psychrobacter_glaciei_S33_bc28__testmultiplegenomes.RAST.CDS.259 and Psychrobacter_glaciei_S33_bc28__testmultiplegenomes.RAST.CDS.258)

7. ATP carbamate phosphotransferase (R_rxn00114), EC 2.7.2.2
   ATP + CO2 + Ammonium ⇌ 2 H+ + ADP + Carbamoyl phosphate  (cytosol)
   Genes: Psychrobacter_glaciei_S33_bc28__testmultiplegenomes.RAST.CDS.276

8. Adenosine 5 monophosphate phosphohydrolase (R_rxn00132), EC 3.1.3.5
   H2O + AMP → Phosphate + Adenosine  (cytosol)
   Genes: Psychrobacter_glaciei_S33_bc28__testmultiplegenomes.RAST.CDS.2600 or Psychrobacter_glaciei_S33_bc28__testmultiplegenomes.RAST.CDS.1491

9. ATP adenosine 5 phosphotransferase (R_rxn00134), EC 2.7.1.20, 2.7.1.74
   ATP + Adenosine → H+ + ADP + AMP  (cytosol)
   Genes: unknown gene

10. Adenosine aminohydrolase (R_rxn01137), EC 3.5.4.4
   H2O + H+ + Adenosine → Ammonium + Inosine  (cytosol)
   Genes: Psychrobacter_glaciei_S33_bc28__testmultiplegenomes.RAST.CDS.2312

11. ATP GDP phosphotransferase (R_rxn00237), EC 2.7.4.6
   ATP + GDP ⇌ ADP + GTP  (cytosol)
   Genes: Psychrobacter_glaciei_S33_bc28__testmultiplegenomes.RAST.CDS.2587

12. GTP phosphohydrolase (R_rxn00241), EC 3.6.1.15, 3.6.1.5, 3.6.5.1
   H2O + GTP → H+ + Phosphate + GDP  (cytosol)
   Genes: Psychrobacter_glaciei_S33_bc28__testmultiplegenomes.RAST.CDS.2659

13. guanosine 3 5 bisdiphosphate 3 diphosphohydrolase (R_rxn00242), EC 3.1.7.2
   H2O + Guanosine 3',5'-bis(diphosphate) → Diphosphate + GDP  (cytosol)
   Genes: Psychrobacter_glaciei_S33_bc28__testmultiplegenomes.RAST.CDS.1211

14. GTP diphosphohydrolase diphosphate forming (R_rxn00301), EC 3.6.1.19, 3.6.1.8
   H2O + GTP → 2 H+ + Diphosphate + GMP  (cytosol)
   Genes: Psychrobacter_glaciei_S33_bc28__testmultiplegenomes.RAST.CDS.1902

15. ATP GMP phosphotransferase (R_rxn00239), EC 2.7.4.8
   ATP + H+ + GMP ⇌ ADP + GDP  (cytosol)
   Genes: Psychrobacter_glaciei_S33_bc28__testmultiplegenomes.RAST.CDS.1209

16. Guanosine 5 monophosphate phosphohydrolase (R_rxn00913), EC 3.1.3.5
   H2O + GMP → Phosphate + Guanosine  (cytosol)
   Genes: Psychrobacter_glaciei_S33_bc28__testmultiplegenomes.RAST.CDS.2600 or Psychrobacter_glaciei_S33_bc28__testmultiplegenomes.RAST.CDS.1491 or Psychrobacter_glaciei_S33_bc28__testmultiplegenomes.RAST.CDS.1967

17. ATP GTP 3 diphosphotransferase (R_rxn00303), EC 2.7.6.5
   ATP + GTP → 2 H+ + AMP + Guanosine 3'-diphosphate 5'-triphosphate  (cytosol)
   Genes: Psychrobacter_glaciei_S33_bc28__testmultiplegenomes.RAST.CDS.2215 or Psychrobacter_glaciei_S33_bc28__testmultiplegenomes.RAST.CDS.1211

18. ATP sulfate adenylyltransferase (R_rxn00379), EC 2.7.7.4
   ATP + Sulfate ⇌ Diphosphate + Adenosine 5'-phosphosulfate  (cytosol)
   Genes: Psychrobacter_glaciei_S33_bc28__testmultiplegenomes.RAST.CDS.408

19. ATP IDP phosphotransferase (R_rxn00515), EC 2.7.4.6
   ATP + IDP ⇌ ADP + ITP  (cytosol)
   Genes: Psychrobacter_glaciei_S33_bc28__testmultiplegenomes.RAST.CDS.2587

20. Inosine 5 triphosphate pyrophosphohydrolase (R_rxn00514), EC 3.6.1.-, 3.6.1.19, 3.6.1.8
   H2O + ITP → 2 H+ + Diphosphate + IMP  (cytosol)
   Genes: Psychrobacter_glaciei_S33_bc28__testmultiplegenomes.RAST.CDS.1458

21. Inosine 5 monophosphate phosphohydrolase (R_rxn00831), EC 3.1.3.5, 3.1.3.99
   H2O + IMP → Phosphate + Inosine  (cytosol)
   Genes: Psychrobacter_glaciei_S33_bc28__testmultiplegenomes.RAST.CDS.2600 or Psychrobacter_glaciei_S33_bc28__testmultiplegenomes.RAST.CDS.1491 or Psychrobacter_glaciei_S33_bc28__testmultiplegenomes.RAST.CDS.1967

22. IMP 1 2 hydrolase decyclizing (R_rxn00832), EC 2.1.2.3, 3.5.4.10
   H2O + IMP ⇌ 5-Formamido-1-(5-phospho-D-ribosyl)imidazole-4-carboxamide  (cytosol)
   Genes: Psychrobacter_glaciei_S33_bc28__testmultiplegenomes.RAST.CDS.2719

23. 10 Formyltetrahydrofolate 5 phosphoribosyl 5 amino 4 imidazolecarboxamide formyltransferase (R_rxn03137), EC 2.1.2.3
   10-Formyltetrahydrofolate + 5-Amino-1-(5-Phospho-D-ribosyl)imidazole-4-carboxamide ⇌ 5,6,7,8-Tetrahydrofolate + 5-Formamido-1-(5-phospho-D-ribosyl)imidazole-4-carboxamide  (cytosol)
   Genes: Psychrobacter_glaciei_S33_bc28__testmultiplegenomes.RAST.CDS.2719

24. 10 Formyltetrahydrofolate 5 phosphoribosylglycinamide formyltransferase (R_rxn03004), EC 2.1.2.2
   10-Formyltetrahydrofolate + N1-(5-Phospho-D-ribosyl)glycinamide ⇌ H+ + 5,6,7,8-Tetrahydrofolate + N2-Formyl-N1-(5-phospho-D-ribosyl)glycinamide  (cytosol)
   Genes: Psychrobacter_glaciei_S33_bc28__testmultiplegenomes.RAST.CDS.1041

25. 5 Phosphoribosylformylglycinamide L glutamine amido ligase ADP forming (R_rxn03084), EC 6.3.5.3
   ATP + H2O + L-Glutamine + N2-Formyl-N1-(5-phospho-D-ribosyl)glycinamide → H+ + ADP + Phosphate + L-Glutamate + 2-(Formamido)-N1-(5-phospho-D-ribosyl)acetamidine  (cytosol)
   Genes: Psychrobacter_glaciei_S33_bc28__testmultiplegenomes.RAST.CDS.2012 and Psychrobacter_glaciei_S33_bc28__testmultiplegenomes.RAST.CDS.2012

26. 2 Formamido N1 5 phosphoribosylacetamidine cyclo ligase ADP forming (R_rxn02937), EC 6.3.3.1
   ATP + 2-(Formamido)-N1-(5-phospho-D-ribosyl)acetamidine → H+ + ADP + Phosphate + 5-amino-1-(5-phospho-D-ribosyl)imidazole  (cytosol)
   Genes: Psychrobacter_glaciei_S33_bc28__testmultiplegenomes.RAST.CDS.1040

27. 5 amino 1 5 phospho D ribosylimidazole carbon dioxide ligase ADP forming (R_rxn05114), EC 6.3.4.18
   ATP + Bicarbonate + 5-amino-1-(5-phospho-D-ribosyl)imidazole → H+ + ADP + Phosphate + 5-phosphoribosyl-5-carboxyaminoimidazole  (cytosol)
   Genes: Psychrobacter_glaciei_S33_bc28__testmultiplegenomes.RAST.CDS.2124

28. 5 carboxyamino 1 5 phospho D ribosylimidazole carboxymutase (R_rxn05115), EC 5.4.99.18
   5-phosphoribosyl-5-carboxyaminoimidazole ⇌ 5-amino-1-(5-phospho-D-ribosyl)imidazole-4-carboxylate  (cytosol)
   Genes: Psychrobacter_glaciei_S33_bc28__testmultiplegenomes.RAST.CDS.2125

29. 1 5 Phosphoribosyl 5 amino 4 carboxyimidazole L aspartate ligase ADP forming (R_rxn03147), EC 6.3.2.6
   ATP + L-Aspartate + 5-amino-1-(5-phospho-D-ribosyl)imidazole-4-carboxylate → H+ + ADP + Phosphate + (S)-2-[5-Amino-1-(5-phospho-D-ribosyl)imidazole-4-carboxamido]succinate  (cytosol)
   Genes: Psychrobacter_glaciei_S33_bc28__testmultiplegenomes.RAST.CDS.1950

30. 1 5 Phosphoribosyl 5 amino 4 N succinocarboxamide imidazole AMP lyase (R_rxn03136), EC 4.3.2.2
   (S)-2-[5-Amino-1-(5-phospho-D-ribosyl)imidazole-4-carboxamido]succinate ⇌ H+ + Fumarate + 5-Amino-1-(5-Phospho-D-ribosyl)imidazole-4-carboxamide  (cytosol)
   Genes: Psychrobacter_glaciei_S33_bc28__testmultiplegenomes.RAST.CDS.69

31. 1 5 Phosphoribosyl 5 amino 4 imidazolecarboxamide pyrophosphate phosphoribosyltransferase (R_rxn03039), EC 2.4.2.7
   H+ + Diphosphate + 5-Amino-1-(5-Phospho-D-ribosyl)imidazole-4-carboxamide ⇌ 5-Phospho-alpha-D-ribose 1-diphosphate + 5a4icamide  (cytosol)
   Genes: Psychrobacter_glaciei_S33_bc28__testmultiplegenomes.RAST.CDS.141

32. AMP diphosphate phospho D ribosyltransferase (R_rxn00139), EC 2.4.2.7, 2.4.2.8
   5-Phospho-alpha-D-ribose 1-diphosphate + Adenine → H+ + Diphosphate + AMP  (cytosol)
   Genes: Psychrobacter_glaciei_S33_bc28__testmultiplegenomes.RAST.CDS.141

33. 5 phosphoribosylamine diphosphate phospho alpha D ribosyltransferase glutamate amidating (R_rxn00790), EC 2.4.2.14
   H2O + L-Glutamine + 5-Phospho-alpha-D-ribose 1-diphosphate → H+ + Diphosphate + L-Glutamate + 5-Phospho-beta-D-ribosylamine  (cytosol)
   Genes: Psychrobacter_glaciei_S33_bc28__testmultiplegenomes.RAST.CDS.524

34. 5 Phospho D ribosylamine glycine ligase ADP forming (R_rxn02895), EC 6.3.4.13
   ATP + Glycine + 5-Phospho-beta-D-ribosylamine → H+ + ADP + Phosphate + N1-(5-Phospho-D-ribosyl)glycinamide  (cytosol)
   Genes: Psychrobacter_glaciei_S33_bc28__testmultiplegenomes.RAST.CDS.417

35. IMP diphosphate phospho D ribosyltransferase (R_rxn00836), EC 2.4.2.8
   5-Phospho-alpha-D-ribose 1-diphosphate + Hypoxanthine → H+ + Diphosphate + IMP  (cytosol)
   Genes: Psychrobacter_glaciei_S33_bc28__testmultiplegenomes.RAST.CDS.310

36. IMP NAD plus oxidoreductase (R_rxn00834), EC 1.1.1.205
   H2O + NAD+ + IMP ⇌ H+ + NADH + Xanthosine 5'-phosphate  (cytosol)
   Genes: Psychrobacter_glaciei_S33_bc28__testmultiplegenomes.RAST.CDS.2919

37. Xanthosine 5 phosphate L glutamine amido ligase AMP forming (R_rxn00917), EC 6.3.5.2
   ATP + H2O + L-Glutamine + Xanthosine 5'-phosphate → 3 H+ + Diphosphate + AMP + L-Glutamate + GMP  (cytosol)
   Genes: Psychrobacter_glaciei_S33_bc28__testmultiplegenomes.RAST.CDS.1762 or Psychrobacter_glaciei_S33_bc28__testmultiplegenomes.RAST.CDS.1762

38. Xanthosine 5 phosphate phosphohydrolase (R_rxn01961), EC 3.1.3.5
   H2O + Xanthosine 5'-phosphate → Phosphate + Xanthosine  (cytosol)
   Genes: Psychrobacter_glaciei_S33_bc28__testmultiplegenomes.RAST.CDS.2600 or Psychrobacter_glaciei_S33_bc28__testmultiplegenomes.RAST.CDS.1491 or Psychrobacter_glaciei_S33_bc28__testmultiplegenomes.RAST.CDS.1967

39. IMP L aspartate ligase GDP forming (R_rxn00838), EC 6.3.4.4
   GTP + L-Aspartate + IMP → 2 H+ + Phosphate + GDP + N6-(1,2-Dicarboxyethyl)-AMP  (cytosol)
   Genes: Psychrobacter_glaciei_S33_bc28__testmultiplegenomes.RAST.CDS.2586

40. N6 1 2 dicarboxyethylAMP AMP lyase fumarate forming (R_rxn00800), EC 4.3.2.2
   N6-(1,2-Dicarboxyethyl)-AMP ⇌ AMP + Fumarate  (cytosol)
   Genes: Psychrobacter_glaciei_S33_bc28__testmultiplegenomes.RAST.CDS.69 or Psychrobacter_glaciei_S33_bc28__testmultiplegenomes.RAST.CDS.69

41. GMP diphosphate 5 phospho alpha D ribosyltransferase (R_rxn00915), EC 2.4.2.22, 2.4.2.7, 2.4.2.8
   5-Phospho-alpha-D-ribose 1-diphosphate + Guanine → H+ + Diphosphate + GMP  (cytosol)
   Genes: Psychrobacter_glaciei_S33_bc28__testmultiplegenomes.RAST.CDS.310

42. ADP ribose ribophosphohydrolase (R_rxn00775), EC 3.6.1.-, 3.6.1.13, 3.6.1.21
   H2O + ADPribose → 2 H+ + AMP + Alpha-D-Ribose 5-phosphate  (cytosol)
   Genes: Psychrobacter_glaciei_S33_bc28__testmultiplegenomes.RAST.CDS.1431

43. ATP dAMP phosphotransferase (R_rxn01127), EC 2.7.4.11, 2.7.4.3
   ATP + H+ + DAMP ⇌ ADP + DADP  (cytosol)
   Genes: Psychrobacter_glaciei_S33_bc28__testmultiplegenomes.RAST.CDS.2655

44. ATP dADP phosphotransferase (R_rxn00839), EC 2.7.4.6
   ATP + DADP ⇌ ADP + DATP  (cytosol)
   Genes: Psychrobacter_glaciei_S33_bc28__testmultiplegenomes.RAST.CDS.2587

45. hypoxanthine NAD plus oxidoreductase (R_rxn01297), EC 1.17.1.4
   H2O + NAD+ + Hypoxanthine ⇌ H+ + NADH + Xanthine  (cytosol)
   Genes: Psychrobacter_glaciei_S33_bc28__testmultiplegenomes.RAST.CDS.1128

46. xanthine NAD plus oxidoreductase (R_rxn01522), EC 1.1.1.204, 1.17.1.4
   H2O + NAD+ + Xanthine → H+ + NADH + Urate  (cytosol)
   Genes: Psychrobacter_glaciei_S33_bc28__testmultiplegenomes.RAST.CDS.1128

47. 2 Deoxyadenosine 5 monophosphate phosphohydrolase (R_rxn01507), EC 3.1.3.5
   H2O + DAMP → Phosphate + Deoxyadenosine  (cytosol)
   Genes: Psychrobacter_glaciei_S33_bc28__testmultiplegenomes.RAST.CDS.1491 or Psychrobacter_glaciei_S33_bc28__testmultiplegenomes.RAST.CDS.2600 or Psychrobacter_glaciei_S33_bc28__testmultiplegenomes.RAST.CDS.1967

48. Deoxyadenosine aminohydrolase (R_rxn01858), EC 3.5.4.4
   H2O + H+ + Deoxyadenosine → Ammonium + Deoxyinosine  (cytosol)
   Genes: Psychrobacter_glaciei_S33_bc28__testmultiplegenomes.RAST.CDS.2312

49. XTP pyrophosphohydrolase (R_rxn01962), EC 3.6.1.-, 3.6.1.19, 3.6.1.66
   H2O + XTP → 2 H+ + Diphosphate + Xanthosine 5'-phosphate  (cytosol)
   Genes: Psychrobacter_glaciei_S33_bc28__testmultiplegenomes.RAST.CDS.1458

50. ATP dIDP phosphotransferase (R_rxn02517), EC 2.7.4.6
   ATP + DIDP; 2'-deoxyinosine-5'-diphosphate(3-) ⇌ ADP + DITP(4-)  (cytosol)
   Genes: Psychrobacter_glaciei_S33_bc28__testmultiplegenomes.RAST.CDS.2587

51. 2 Deoxyinosine 5 triphosphate pyrophosphohydrolase (R_rxn02518), EC 3.6.1.-, 3.6.1.19
   H2O + DITP(4-) → 2 H+ + Diphosphate + DIMP C10H12N4O7P  (cytosol)
   Genes: Psychrobacter_glaciei_S33_bc28__testmultiplegenomes.RAST.CDS.1458

52. R06605 (R_rxn04457)
   5hxudidzcba → CO2 + alltn_R  (cytosol)
   Genes: unknown gene

53. 2 Deoxyadenosine 5 diphosphate oxidized thioredoxin 2 oxidoreductase (R_rxn05231), EC 1.17.4.1
   ADP + Reduced thioredoxin → H2O + DADP + Oxidized thioredoxin  (cytosol)
   Genes: Psychrobacter_glaciei_S33_bc28__testmultiplegenomes.RAST.CDS.641 or Psychrobacter_glaciei_S33_bc28__testmultiplegenomes.RAST.CDS.635

54. 2 Deoxyguanosine 5 diphosphate oxidized thioredoxin 2 oxidoreductase (R_rxn05233), EC 1.17.4.1
   GDP + Reduced thioredoxin → H2O + DGDP + Oxidized thioredoxin  (cytosol)
   Genes: Psychrobacter_glaciei_S33_bc28__testmultiplegenomes.RAST.CDS.1531 or Psychrobacter_glaciei_S33_bc28__testmultiplegenomes.RAST.CDS.641 or Psychrobacter_glaciei_S33_bc28__testmultiplegenomes.RAST.CDS.635

55. ATP dGDP phosphotransferase (R_rxn01353), EC 2.7.4.6
   ATP + DGDP ⇌ ADP + DGTP  (cytosol)
   Genes: Psychrobacter_glaciei_S33_bc28__testmultiplegenomes.RAST.CDS.2587

56. 2 Deoxyguanosine 5 triphosphate diphosphohydrolase (R_rxn01351), EC 3.6.1.-, 3.6.1.19
   H2O + DGTP → 2 H+ + Diphosphate + DGMP  (cytosol)
   Genes: Psychrobacter_glaciei_S33_bc28__testmultiplegenomes.RAST.CDS.1902

57. 2 Deoxyguanosine 5 monophosphate phosphohydrolase (R_rxn01445), EC 3.1.3.5
   H2O + DGMP → Phosphate + Deoxyguanosine  (cytosol)
   Genes: Psychrobacter_glaciei_S33_bc28__testmultiplegenomes.RAST.CDS.1967 or Psychrobacter_glaciei_S33_bc28__testmultiplegenomes.RAST.CDS.2600 or Psychrobacter_glaciei_S33_bc28__testmultiplegenomes.RAST.CDS.1491

58. ATP dGMP phosphotransferase (R_rxn01509), EC 2.7.4.12, 2.7.4.8
   ATP + H+ + DGMP ⇌ ADP + DGDP  (cytosol)
   Genes: Psychrobacter_glaciei_S33_bc28__testmultiplegenomes.RAST.CDS.1209